A KEGG organism pathway
Organism: Apium graveolens (celery) (Eukaryotes > Plants > Eudicots > Parsley family)
Genes are placed on KEGG's reference pathway by orthology. The organism may not use every step.
Only part of this genome's gene assignments is listed here.

[Reaction sequence 1 (genes listed for only part of it)]
Step 1: Campesterol => 22alpha-Hydroxy-campesterol. Campesterol + Oxygen + [Reduced NADPH---hemoprotein reductase] <=> 22alpha-Hydroxy-campesterol + [Oxidized NADPH---hemoprotein reductase] + H2O (R07445, EC 1.14.14.178). Catalysed by steroid 22S-hydroxylase: 141717830.
Step 2: 22alpha-Hydroxy-campesterol => (22S)-22-Hydroxycampest-4-en-3-one. 22alpha-Hydroxy-campesterol + [Reduced NADPH---hemoprotein reductase] + Oxygen <=> (22S)-22-Hydroxycampest-4-en-3-one + [Oxidized NADPH---hemoprotein reductase] + 2 H2O (R07446, EC 1.14.19.79). Catalysed by 3beta,22alpha-dihydroxysteroid 3-dehydrogenase: 141690811.
Step 3: (22S)-22-Hydroxycampest-4-en-3-one => 22alpha-Hydroxy-5alpha-campestan-3-one. (22S)-22-Hydroxycampest-4-en-3-one + NADPH + H+ <=> 22alpha-Hydroxy-5alpha-campestan-3-one + NADP+ (R07447, EC 1.3.1.22). Catalysed by steroid 5-alpha-reductase: 141689188.
Step 4: 22alpha-Hydroxy-5alpha-campestan-3-one => 3-Dehydro-6-deoxoteasterone. 22alpha-Hydroxy-5alpha-campestan-3-one + [Reduced NADPH---hemoprotein reductase] + Oxygen <=> 3-Dehydro-6-deoxoteasterone + [Oxidized NADPH---hemoprotein reductase] + H2O (R07791, EC 1.14.14.147). Catalysed by 3-epi-6-deoxocathasterone 23-monooxygenase: 141717802.
Step 5: 3-Dehydro-6-deoxoteasterone <=> 6-Deoxotyphasterol. Reaction R07473.
Step 6: 6-Deoxotyphasterol => 6-Deoxocastasterone. Reaction R07474.
Step 7: 6-Deoxocastasterone => 6alpha-Hydroxycastasterone. Reaction R07450.
Step 8: 6alpha-Hydroxycastasterone => Castasterone. Reaction R07451.

[Further reactions]
  Campest-4-en-3-one => 5alpha-Campestan-3-one. Campest-4-en-3-one + NADPH + H+ <=> 5alpha-Campestan-3-one + NADP+ (R07429, EC 1.3.1.22). Catalysed by steroid 5-alpha-reductase: 141689188.
  5alpha-Campestan-3-one => 22alpha-Hydroxy-5alpha-campestan-3-one. 5alpha-Campestan-3-one + Oxygen + [Reduced NADPH---hemoprotein reductase] <=> 22alpha-Hydroxy-5alpha-campestan-3-one + [Oxidized NADPH---hemoprotein reductase] + H2O (R07453, EC 1.14.14.178). Catalysed by steroid 22S-hydroxylase: 141717830.
  6-Deoxocathasterone => 6-Deoxoteasterone. 6-Deoxocathasterone + Oxygen <=> 6-Deoxoteasterone + H2O (R07448, EC 1.14.-.-). Catalysed by 3-epi-6-deoxocathasterone 23-monooxygenase: 141717802.
  Brassinolide <=> 26-Hydroxybrassinolide (R09762, EC 1.14.-.-). Catalysed by PHYB activation tagged suppressor 1: 141720587.
  Castasterone <=> 26-Hydroxycastasterone (R09761, EC 1.14.-.-). Catalysed by PHYB activation tagged suppressor 1: 141720587.
  6-Deoxoteasterone <=> 3-Dehydro-6-deoxoteasterone. 6-Deoxoteasterone + [Reduced NADPH---hemoprotein reductase] + Oxygen <=> 3-Dehydro-6-deoxoteasterone + [Oxidized NADPH---hemoprotein reductase] + 2 H2O (R12965, EC 1.14.19.79). Catalysed by 3beta,22alpha-dihydroxysteroid 3-dehydrogenase: 141690811.
  3-epi-6-Deoxocathasterone => 6-Deoxotyphasterol. 3-epi-6-Deoxocathasterone + [Reduced NADPH---hemoprotein reductase] + Oxygen <=> 6-Deoxotyphasterol + [Oxidized NADPH---hemoprotein reductase] + H2O (R07792, EC 1.14.14.147). Catalysed by 3-epi-6-deoxocathasterone 23-monooxygenase: 141717802.
  Campestanol => 6-Deoxocathasterone. Campestanol + Oxygen + [Reduced NADPH---hemoprotein reductase] <=> 6-Deoxocathasterone + [Oxidized NADPH---hemoprotein reductase] + H2O (R07454, EC 1.14.14.178). Catalysed by steroid 22S-hydroxylase: 141717830.
  6-Oxocampestanol => Cathasterone. 6-Oxocampestanol + Oxygen + NADPH <=> Cathasterone + NADP+ + H2O (R07430, EC 1.14.13.-). Catalysed by steroid 22S-hydroxylase: 141717830.
  Cathasterone => Teasterone. Cathasterone + Oxygen + Reduced acceptor <=> Teasterone + H2O + Acceptor (R07431, EC 1.14.-.-). Catalysed by 3-epi-6-deoxocathasterone 23-monooxygenase: 141717802.
  Campest-4-en-3-one => (22S)-22-Hydroxycampest-4-en-3-one. Campest-4-en-3-one + Oxygen + [Reduced NADPH---hemoprotein reductase] <=> (22S)-22-Hydroxycampest-4-en-3-one + [Oxidized NADPH---hemoprotein reductase] + H2O (R07452, EC 1.14.14.178). Catalysed by steroid 22S-hydroxylase: 141717830.
  (22S)-22-Hydroxycampest-4-en-3-one => (22R,23R)-22,23-Dihydroxy-campest-4-en-3-one. (22S)-22-Hydroxycampest-4-en-3-one + [Reduced NADPH---hemoprotein reductase] + Oxygen <=> (22R,23R)-22,23-Dihydroxy-campest-4-en-3-one + [Oxidized NADPH---hemoprotein reductase] + H2O (R07787, EC 1.14.14.147). Catalysed by 3-epi-6-deoxocathasterone 23-monooxygenase: 141717802.
  22alpha-Hydroxy-campesterol => (22R,23R)-22,23-Dihydroxycampesterol. 22alpha-Hydroxy-campesterol + [Reduced NADPH---hemoprotein reductase] + Oxygen <=> (22R,23R)-22,23-Dihydroxycampesterol + [Oxidized NADPH---hemoprotein reductase] + H2O (R07786, EC 1.14.14.147). Catalysed by 3-epi-6-deoxocathasterone 23-monooxygenase: 141717802.

The pathway described above: Brassinosteroid biosynthesis - Apium graveolens (celery)
KEGG pathway agrv00905
Class: Metabolism > Metabolism of terpenoids and polyketides
